# Notch signaling pathway - Pseudochaenichthys georgianus (South Georgia icefish)
KEGG pathway pgeo04330
Organism: Pseudochaenichthys georgianus (South Georgia icefish) (Eukaryotes > Animals > Fishes > other Teleostei)
Genes are placed on KEGG's reference pathway by orthology. The organism may not use every step.
Class: Environmental Information Processing > Signal transduction

The Notch signaling pathway is an evolutionarily conserved, intercellular signaling mechanism essential for proper embryonic development in all metazoan organisms in the Animal kingdom. The Notch proteins (Notch1-Notch4 in vertebrates) are single-pass receptors that are activated by the Delta (or Delta-like) and Jagged/Serrate families of membrane-bound ligands. They are transported to the plasma membrane as cleaved, but otherwise intact polypeptides. Interaction with ligand leads to two additional proteolytic cleavages that liberate the Notch intracellular domain (NICD) from the plasma membrane. The NICD translocates to the nucleus, where it forms a complex with the DNA binding protein CSL, displacing a histone deacetylase (HDAc)-co-repressor (CoR) complex from CSL. Components of an activation complex, such as MAML1 and histone acetyltransferases (HATs), are recruited to the NICD-CSL complex, leading to the transcriptional activation of Notch target genes.

Interactions and regulation (reference wiring, genes placed by orthology):
* mfng group (mfng, lfng, rfng, 117449709 [FNG]) activates and inhibits notch1b group (notch1b, notch1a, notch2, notch3).
* notch1b group activates 117444076 [DTX]/117446714 [DTX].
* notch1b group is linked to rbpjb/117445572 [RBPSUH]/117447344 [RBPSUH] via Notch intracellular domain.
* rbpjb/117445572 [RBPSUH]/117447344 [RBPSUH] induces expression of hes1 group (hes1, hes4, her12, 117462762 [HES1], 117446634 [HES5], 117448901 [HES5], 117449853 [HES5]), hey1/heyl/117461120 [HEY] and nrarpa.
* dll4/dla activates notch1b group.
* jag1b group (jag1b, jag2b, 117450058 [JAG1], 117456898 [JAG1], 117467870 [JAG2]) activates and inhibits notch1b group.
* 117467499 [ADAM17] activates notch1b group.
* numb/117444077 [NUMBL] inhibits notch1b group.
* itcha/itchb inhibits notch1b group by ubiquitination.
* The complex of aph1b + 117467798 [PSEN1] + psenen + ncstn activates notch1b group.
* The complex of crebbpb group (crebbpb, ep300b, ep300a, crebbpa, kat2a, kat2b) + maml3/maml2 activates rbpjb/117445572 [RBPSUH]/117447344 [RBPSUH].
* spen/117446308 [SPEN] inhibits rbpjb/117445572 [RBPSUH]/117447344 [RBPSUH].
* The complex of 117454901 [HDAC1_2]/117467778 [HDAC1_2] + ctbp1 group (ctbp1, ctbp2a, ctbp2l, 117454016 [CTBP]) inhibits rbpjb/117445572 [RBPSUH]/117447344 [RBPSUH].
* hes1/hes4/117462762 [HES1] inhibits rbpjb/117445572 [RBPSUH]/117447344 [RBPSUH].
* The complex of 117454901 [HDAC1_2]/117467778 [HDAC1_2] + tle2b group (tle2b, tle2a, tle3a, tle3b, 117452151 [GRO], 117452473 [GRO]) inhibits rbpjb/117445572 [RBPSUH]/117447344 [RBPSUH].
* The complex of 117454901 [HDAC1_2]/117467778 [HDAC1_2] + cirsr inhibits rbpjb/117445572 [RBPSUH]/117447344 [RBPSUH].
* nrarpa inhibits rbpjb/117445572 [RBPSUH]/117447344 [RBPSUH].
* atxn1l/117449485 [ATXN1] inhibits rbpjb/117445572 [RBPSUH]/117447344 [RBPSUH].

Genes:
* notch1b (117452032): Notch 1 [K02599]
* notch1a (117456315): Notch 1 [K02599]
* ctbp1 (117453673): C-terminal-binding protein 1 [K04496; EC 1.1.1.428]
* 117454016: C-terminal-binding protein 1 [K04496; EC 1.1.1.428]
* ctbp2a (117459625): C-terminal-binding protein 2a isoform X1 [K04496; EC 1.1.1.428]
* ctbp2l (117465033): C-terminal binding protein 2, like isoform X1 [K04496; EC 1.1.1.428]
* tle2b (117445505): groucho [K04497]
* tle2a (117445612): groucho [K04497]
* tle3a (117447964): groucho [K04497]
* 117452151: groucho [K04497]
* 117452473: groucho [K04497]
* tle3b (117464699): groucho [K04497]
* crebbpb (117450811): LOW QUALITY PROTEIN: histone lysine acetyltransferase CREBBP-like [K04498; EC 2.3.1.48]
* ep300b (117451045): histone acetyltransferase p300 isoform X1 [K04498; EC 2.3.1.48]
* ep300a (117464412): histone acetyltransferase p300 isoform X1 [K04498; EC 2.3.1.48]
* crebbpa (117466297): CREB-binding protein isoform X1 [K04498; EC 2.3.1.48]
* 117467798: presenilin 1 [K04505; EC 3.4.23.-]
* itcha (117446671): itchy E3 ubiquitin protein ligase a [K05632; EC 2.3.2.26]
* itchb (117449012): itchy E3 ubiquitin protein ligase b isoform X1 [K05632; EC 2.3.2.26]
* 117449709: fringe [K05948; EC 2.4.1.222]
* mfng (117451449): fringe [K05948; EC 2.4.1.222]
* lfng (117451485): fringe [K05948; EC 2.4.1.222]
* rfng (117464938): fringe [K05948; EC 2.4.1.222]
* dll4 (117440332): delta-like protein 4 [K06051]
* dla (117444091): delta-like protein A [K06051]
* 117450058: protein jagged-1a-like isoform X1 [K06052]
* 117456898: protein jagged-1b isoform X1 [K06052]
* jag1b (117459867): protein jagged-1b [K06052]
* 117445572: recombining binding protein suppressor of hairless-like [K06053]
* 117447344: LOW QUALITY PROTEIN: recombining binding protein suppressor of hairless-like protein [K06053]
* rbpjb (117463444): recombination signal binding protein for immunoglobulin kappa J region b isoform X1 [K06053]
* hes1 (117445553): hairy-related 6 [K06054]
* hes4 (117449616): hairy-related 9 isoform X1 [K06054]
* 117462762: transcription factor HES-1-like [K06054]
* 117446634: transcription factor HES-2-like [K06055]
* 117448901: transcription factor HES-5-like [K06055]
* 117449853: transcription factor HES-5-like [K06055]
* her12 (117450123): hairy-related 12 [K06055]
* 117444077: numb [K06057]
* numb (117467958): protein numb homolog [K06057]
* 117444076: probable E3 ubiquitin-protein ligase DTX3 isoform X1 [K06058; EC 2.3.2.27]
* 117446714: E3 ubiquitin-protein ligase DTX3L-like [K06058; EC 2.3.2.27]
* 117467499: disintegrin and metalloproteinase domain-containing protein 17-like isoform X1 [K06059; EC 3.4.24.86]
* maml3 (117447144): mastermind [K06061]
* maml2 (117457451): mastermind [K06061]
* kat2a (117451116): histone acetyltransferase KAT2A [K06062; EC 2.3.1.48]
* kat2b (117455143): histone acetyltransferase KAT2B [K06062; EC 2.3.1.48]
* cirsr (117466865): CBF1 interacting corepressor [K06066]
* 117454901: LOW QUALITY PROTEIN: probable histone deacetylase 1-B [K06067; EC 3.5.1.98]
* 117467778: probable histone deacetylase 1-B [K06067; EC 3.5.1.98]
* psenen (117460477): presenilin enhancer 2 [K06170]
* ncstn (117462366): nicastrin [K06171]
* aph1b (117464060): gamma-secretase subunit APH-1 [K06172]
* hey1 (117455103): hairy/enhancer-of-split related with YRPW motif protein 1 [K09091]
* heyl (117455388): hairy/enhancer-of-split related with YRPW motif-like protein [K09091]
* 117461120: hairy/enhancer-of-split related with YRPW motif protein 1-like [K09091]
* notch2 (117445460): Notch 2 [K20994]
* notch3 (117450648): Notch 3 [K20995]
* jag2b (117439836): jagged-2 [K21635]
* 117467870: jagged-2 [K21635]
* atxn1l (117443115): ataxin-1-like [K23616]
* 117449485: genetic suppressor element 1 [K23616]
* 117446308: msx2-interacting protein isoform X1 [K25100]
* spen (117449101): msx2-interacting protein isoform X1 [K25100]
* nrarpa (117456258): Notch-regulated ankyrin repeat-containing protein [K26480]
